KEGG_U3_SMALL_NUCLEOLAR_RNA-ASSOCIATED_PROTEIN_5
Populus trichocarpa, PlantGSEA

U3 small nucleolar RNA-associated protein 5

Genes (1):
Potri.010G005400
